EMBL GEMs Conexibacter woesei DSM 14684: Pentose phosphate pathway
Organism: Conexibacter woesei DSM 14684
13 reactions and 19 genes.
The model file names no subsystems; reactions are grouped by the subsystem or pathway that their identifiers have in BiGG, VMH, KEGG or MetaCyc, so a group may be only a fragment of its pathway.

reaction | equation | compartment | EC | gene rule | PMID
Beta-D-Glucose-6-phosphate NADP+ 1-oxoreductase | Nicotinamide adenine dinucleotide phosphate + Beta D glucose 6 phosphate -> 6-phospho-D-glucono-1,5-lactone + H+ + Nicotinamide adenine dinucleotide phosphate - reduced | cytosol | 1.1.1.49 | WP_012932700.1 | -
Glucose 6-phosphate dehydrogenase | D-Glucose 6-phosphate + Nicotinamide adenine dinucleotide phosphate <-> 6-phospho-D-glucono-1,5-lactone + H+ + Nicotinamide adenine dinucleotide phosphate - reduced | cytosol | 1.1.1.49 | WP_012932700.1 or WP_012933983.1 or WP_012936411.1 | -
6-phosphogluconolactonase | 6-phospho-D-glucono-1,5-lactone + H2O -> 6-Phospho-D-gluconate + H+ | cytosol | 3.1.1.31 | WP_012936156.1 | -
6-phosphogluconate dehydratase | 6-Phospho-D-gluconate -> 2-Dehydro-3-deoxy-D-gluconate 6-phosphate + H2O | cytosol | 4.2.1.12 | - | -
2-dehydro-3-deoxy-phosphogluconate aldolase | 2-Dehydro-3-deoxy-D-gluconate 6-phosphate -> Glyceraldehyde 3-phosphate + Pyruvate | cytosol | 4.1.2.55 | WP_012934446.1 or WP_012935298.1 | -
Transaldolase | Glyceraldehyde 3-phosphate + Sedoheptulose 7-phosphate <-> D-Erythrose 4-phosphate + D-Fructose 6-phosphate | cytosol | 2.2.1.2 | WP_012935263.1 or WP_012936155.1 or WP_012936928.1 | -
Sedoheptulose 1,7-bisphosphate D-glyceraldehyde-3-phosphate-lyase | Sedoheptulose 1,7-bisphosphate <-> Dihydroxyacetone phosphate + D-Erythrose 4-phosphate | cytosol | 4.1.2.13 | WP_012934593.1 | -
Transketolase | D-Erythrose 4-phosphate + D-Xylulose 5-phosphate <-> D-Fructose 6-phosphate + Glyceraldehyde 3-phosphate | cytosol | 2.2.1.1 | WP_012931592.1 | -
Transketolase | Alpha-D-Ribose 5-phosphate + D-Xylulose 5-phosphate <-> Glyceraldehyde 3-phosphate + Sedoheptulose 7-phosphate | cytosol | 2.2.1.1 | WP_012931592.1 | -
Phosphofructokinase (s7p) | ATP + Sedoheptulose 7-phosphate -> ADP + H+ + Sedoheptulose 1,7-bisphosphate | cytosol | 2.7.1.11 | WP_012934332.1 | -
Phosphogluconate dehydrogenase | 6-Phospho-D-gluconate + Nicotinamide adenine dinucleotide phosphate -> CO2 + Nicotinamide adenine dinucleotide phosphate - reduced + D-Ribulose 5-phosphate | cytosol | 1.1.1.44 | WP_012933984.1 or WP_012935766.1 | -
Ribulose 5-phosphate 3-epimerase | D-Ribulose 5-phosphate <-> D-Xylulose 5-phosphate | cytosol | 5.1.3.1 | WP_012935188.1 | -
Ribose-5-phosphate isomerase | Alpha-D-Ribose 5-phosphate <-> D-Ribulose 5-phosphate | cytosol | 5.3.1.6 | WP_012932109.1 or WP_012934639.1 or WP_012936094.1 or WP_012936154.1 | -

Genes: WP_012934446.1, WP_012935298.1, WP_012934593.1, WP_012932700.1, WP_012933983.1, WP_012936411.1, WP_012933984.1, WP_012935766.1, WP_012934332.1, WP_012936156.1, WP_012935188.1, WP_012932109.1, WP_012934639.1, WP_012936094.1, WP_012936154.1, WP_012935263.1, WP_012936155.1, WP_012936928.1, WP_012931592.1